RNA biosynthesis > RNA polymerase II-dependent transcription > transcription co-activation > SAGA complex > SPT recruitment module > component HAF/TAF1
Setaria italica, MapMan bin assignment (PLAZA 5.0)

Identifier: 15.3.4.3.3.4
Parent bin: RNA biosynthesis > RNA polymerase II-dependent transcription > transcription co-activation > SAGA complex > SPT recruitment module

Genes assigned to this bin (2):
- Seita.4G200100
- Seita.3G366500
